Clusters of the STRING functional association network
Organism: Juglans regia

Mixed, incl. Glycoprotein, and mRNA transcription: LOC108979452, LOC108980695, LOC108981002, LOC108981288, LOC108981418, LOC108981454, LOC108981947, LOC108982449, LOC108983854, LOC108984172, LOC108984650, LOC108986962, LOC108987029, LOC108989828, LOC108992101, LOC108994568, LOC108995899, LOC108995978, LOC108996076, LOC108996595, LOC108997334, LOC108999332, LOC109000058, LOC109001575, LOC109002047, LOC109003507, LOC109004046, LOC109004805, LOC109005738, LOC109006142, LOC109006672, LOC109006924, LOC109007175, LOC109007173, LOC109007516, LOC109007660, LOC109012113, LOC109012624, LOC109013594, LOC109014785, LOC109015233, LOC109015743, LOC109016130, LOC109016990, LOC109017407, LOC109017616, LOC109017692, LOC109017827, LOC109021332, LOC109021684, LOC109021952
Mixed, incl. Glycoprotein, and mRNA transcription: LOC108979452, LOC108980695, LOC108981002, LOC108981288, LOC108981418, LOC108981454, LOC108981947, LOC108982449, LOC108983854, LOC108984650, LOC108986962, LOC108987029, LOC108989828, LOC108992101, LOC108994568, LOC108995899, LOC108995978, LOC108996076, LOC108996595, LOC108997334, LOC109000058, LOC109001575, LOC109003507, LOC109004046, LOC109004805, LOC109005738, LOC109006672, LOC109007173, LOC109007516, LOC109007660, LOC109012113, LOC109012624, LOC109013594, LOC109014785, LOC109015743, LOC109016130, LOC109016990, LOC109017407, LOC109017616, LOC109017692, LOC109017827, LOC109021332, LOC109021684, LOC109021952
Mixed, incl. Glycoprotein, and mRNA transcription: LOC108979452, LOC108980695, LOC108981002, LOC108981947, LOC108982449, LOC108983854, LOC108984650, LOC108986962, LOC108987029, LOC108992101, LOC108994568, LOC108995978, LOC108996076, LOC108996595, LOC108997334, LOC109001575, LOC109003507, LOC109004046, LOC109006672, LOC109007173, LOC109007516, LOC109007660, LOC109012113, LOC109012624, LOC109014785, LOC109016990, LOC109017407, LOC109017692, LOC109017827, LOC109021332, LOC109021952
Mixed, incl. Glycoprotein, and mRNA transcription: LOC108980695, LOC108981947, LOC108983854, LOC108984650, LOC108986962, LOC108987029, LOC108992101, LOC108994568, LOC108995978, LOC108996076, LOC108996595, LOC108997334, LOC109001575, LOC109003507, LOC109006672, LOC109007173, LOC109014785, LOC109016990, LOC109017827, LOC109021332, LOC109021952
Mixed, incl. Glycoprotein, and Tryptophan transport: LOC108980695, LOC108981947, LOC108983854, LOC108984650, LOC108986962, LOC108992101, LOC108995978, LOC108996595, LOC109001575, LOC109003507, LOC109006672, LOC109014785, LOC109016990, LOC109017827, LOC109021952
Mixed, incl. Tryptophan transport, and Glycoprotein: LOC108980695, LOC108983854, LOC108986962, LOC108992101, LOC108996595, LOC109003507, LOC109014785, LOC109016990, LOC109017827, LOC109021952
Mixed, incl. Tryptophan transport, and Regulation of endoplasmic reticulum unfolded protein response: LOC108983854, LOC108992101, LOC108996595, LOC109003507, LOC109014785
Mixed, incl. MACPF domain-containing protein CAD1/NSL1-like, and Neprosin: LOC108981947, LOC108984650, LOC108995978, LOC109001575, LOC109006672
Mixed, incl. ALOG domain, and Transcription factor, TCP: LOC108987029, LOC108994568, LOC108996076, LOC108997334, LOC109007173, LOC109021332
Mixed, incl. Transport of virus in host, cell to cell, and mRNA transcription: LOC108979452, LOC108981002, LOC108982449, LOC109004046, LOC109007516, LOC109007660, LOC109012113, LOC109012624, LOC109017407, LOC109017692
Mixed, incl. Transport of virus in host, cell to cell, and Regulation of endoplasmic reticulum unfolded protein response: LOC108982449, LOC109004046, LOC109007516, LOC109007660, LOC109012624
Mixed, incl. ALOG domain, and FCS-Like Zinc finger 1/2/3: LOC108981288, LOC108981418, LOC108981454, LOC108989828, LOC108995899, LOC109000058, LOC109004805, LOC109005738, LOC109013594, LOC109015743, LOC109016130, LOC109017616, LOC109021684
Mixed, incl. SHI protein family, and ALOG domain: LOC108981288, LOC108995899, LOC109000058, LOC109005738, LOC109013594, LOC109016130
Mixed, incl. FCS-Like Zinc finger 1/2/3, and MACPF domain-containing protein CAD1/NSL1-like: LOC108981418, LOC108981454, LOC108989828, LOC109015743, LOC109017616, LOC109021684
Putative S-adenosyl-L-methionine-dependent methyltransferase, and MACPF domain-containing protein CAD1/NSL1-like: LOC108984172, LOC109006142, LOC109006924, LOC109007175, LOC109015233
Mixed, incl. FCS-Like Zinc finger 1/2/3, and Regulation of endoplasmic reticulum unfolded protein response: LOC108980776, LOC108991123, LOC108998626, LOC109006143, LOC109017030
Mitochondrial transcription initiation, and High mobility group box domain: LOC108980883, LOC108985368, LOC108985552, LOC108987126, LOC108988055, LOC108989412, LOC108989527, LOC108990274, LOC109002847, LOC109009181, LOC109011479, LOC109021472
Mixed, incl. Transport of virus in host, cell to cell, and ALOG domain: LOC108979473, LOC108981601, LOC108986358, LOC108994057, LOC108998414
Mixed, incl. Putative S-adenosyl-L-methionine-dependent methyltransferase, and AUX/IAA family: LOC108980516, LOC108982385, LOC108983401, LOC108985887, LOC108986537, LOC108990149, LOC108990244, LOC108991839, LOC108996029, LOC108996217, LOC108998534, LOC109001894, LOC109004824, LOC109009973, LOC109010026, LOC109010898, LOC109012728, LOC109014673, LOC109022345
Mixed, incl. Pectin methyltransferase CGR2/3, and Putative S-adenosyl-L-methionine-dependent methyltransferase: LOC108983401, LOC108990149, LOC108991839, LOC108996029, LOC108996217, LOC108998534, LOC109001894, LOC109004824, LOC109009973, LOC109010026, LOC109010898, LOC109012728, LOC109014673, LOC109022345
Mixed, incl. Pectin methyltransferase CGR2/3, and Galactoside-binding lectin: LOC108990149, LOC109004824, LOC109009973, LOC109010898, LOC109012728, LOC109014673
Mixed, incl. CASP-like protein 5, and Putative S-adenosyl-L-methionine-dependent methyltransferase: LOC108991839, LOC108996029, LOC108996217, LOC109010026, LOC109022345
Mitochondrial transcription initiation: LOC108980883, LOC108985368, LOC108985552, LOC108988055, LOC108989412, LOC108989527
Mixed, incl. Auxin response factor, and Cell wall pectin metabolic process: LOC108980516, LOC108982385, LOC108985887, LOC108986537, LOC108990244
Mixed, incl. MACPF domain-containing protein CAD1/NSL1-like, and Rubber elongation factor protein (REF): LOC108980499, LOC108983248, LOC109009650, LOC109015569, LOC109017623
Mixed, incl. Actin filament severing, and MACPF domain-containing protein CAD1/NSL1-like: LOC108994955, LOC108997997, LOC109004003, LOC109014579, LOC109016577, LOC109016859, LOC109016868
Mixed, incl. Transcription factor, TCP, and Putative S-adenosyl-L-methionine-dependent methyltransferase: LOC108979477, LOC108991999, LOC108992128, LOC108998684, LOC109018416
Mixed, incl. Glycolipid transfer protein (GLTP), and Embryonic meristem initiation: LOC108980638, LOC108990113, LOC109009128, LOC109012878, LOC109018194, LOC109020561
Mixed, incl. Putative S-adenosyl-L-methionine-dependent methyltransferase, and O-acetyltransferase activity: LOC108986064, LOC109005383, LOC109009042, LOC109015812, LOC109019685
Mixed, incl. MACPF domain-containing protein CAD1/NSL1-like, and Putative S-adenosyl-L-methionine-dependent methyltransferase: LOC108983539, LOC108984359, LOC108991768, LOC109004019, LOC109021492
Mixed, incl. Early nodulin-like protein domain, and BTB/POZ domain-containing protein: LOC108985561, LOC108987975, LOC108995348, LOC108996633, LOC108998189, LOC108999338, LOC109008835, LOC109009211, LOC109011009, LOC109016036, LOC109020920
Mixed, incl. BTB/POZ domain, and Early nodulin-like protein domain: LOC108987975, LOC108996633, LOC108998189, LOC108999338, LOC109009211, LOC109011009
Mixed, incl. Early nodulin-like protein domain, and BTB/POZ domain-containing protein: LOC108985561, LOC108995348, LOC109008835, LOC109016036, LOC109020920
Mixed, incl. SHI protein family, and Response to copper ion: LOC108993717, LOC108996662, LOC109002836, LOC109004303, LOC109012318
Mixed, incl. Escherichia coli YhbY is associated with pre-50S ribosomal subunits, which implies a function in ribosome assembly. GFP fused to a single-domain CRM protein from maize localises to the nucleolus, suggesting that an analogous activity may have been ..., and APO domain: LOC108979095, LOC108979570, LOC108981018, LOC108981050, LOC108984819, LOC108986637, LOC108989460, LOC108992063, LOC108993221, LOC108994510, LOC108994553, LOC108998985, LOC109006755, LOC109010500, LOC109012585, LOC109016406, LOC109019760, LOC109021770, LOC109022176
Mixed, incl. Rubber elongation factor, and SHI protein family: LOC108981018, LOC108984819, LOC108992063, LOC109006755, LOC109012585, LOC109019760, LOC109021770
Mixed, incl. APO domain, and Ribonuclease III: LOC108981050, LOC108986637, LOC108993221, LOC108994510, LOC108998985
Mixed, incl. FLC EXPRESSOR/FLX-like, and Protein OBERON: LOC108983357, LOC108988256, LOC108994161, LOC108999573, LOC109007915, LOC109011418, LOC109013527, LOC109013861, LOC109015469, LOC109016743, LOC109020784
Mixed, incl. Protein OBERON, and FLC EXPRESSOR/FLX-like: LOC108983357, LOC108988256, LOC108994161, LOC109015469, LOC109020784
Mixed, incl. Plant protein of unknown function (DUF868), and Auxin responsive protein: LOC108979596, LOC108979650, LOC108983106, LOC108983225, LOC108984364, LOC108985006, LOC108985496, LOC108986920, LOC108986935, LOC108986946, LOC108986952, LOC108986951, LOC108988679, LOC108989321, LOC108993094, LOC108994657, LOC108995100, LOC108995313, LOC108996203, LOC108997274, LOC108999906, LOC109000685, LOC109000736, LOC109002841, LOC109004777, LOC109005028, LOC109006554, LOC109006897, LOC109007407, LOC109008218, LOC109012690, LOC109012845, LOC109016910, LOC109018004, LOC109018445, LOC109018926, LOC109019427, LOC109020838, LOC109021032
